A KEGG organism pathway
Organism: Halioxenophilus aromaticivorans (Prokaryotes > Bacteria > other Gammaproteobacteria > Halioxenophilus)
Genes are placed on KEGG's reference pathway by orthology. The organism may not use every step.
Only part of this genome's gene assignments is listed here.

## Reaction sequence 1 (genes listed for only part of it)
1. Acetyl-CoA => Pyruvate. Reaction R01196 or R10866.
2. Pyruvate => Phosphoenolpyruvate. ATP + Pyruvate + H2O <=> AMP + Phosphoenolpyruvate + Orthophosphate (R00199, EC 2.7.9.2). Catalysed by pyruvate, water dikinase: ppsA (R50071_16450).
3. Phosphoenolpyruvate => Oxaloacetate. Orthophosphate + Oxaloacetate <=> H2O + Phosphoenolpyruvate + CO2 (R00345, EC 4.1.1.31). Catalysed by phosphoenolpyruvate carboxylase: ppc (R50071_20990).
4. Oxaloacetate => (S)-Malate. Reaction R00342.
5. (S)-Malate <=> Fumarate. (S)-Malate <=> Fumarate + H2O (R01082, EC 4.2.1.2). Catalysed by fumarate hydratase, class II: fumC (R50071_49540).
6. Fumarate <=> Succinate. Quinone + Succinate <=> Hydroquinone + Fumarate (R02164, EC 1.3.5.1). Catalysed by succinate dehydrogenase flavoprotein subunit: sdhA (R50071_32490); succinate dehydrogenase iron-sulfur subunit: R50071_32480; succinate dehydrogenase cytochrome b subunit: sdhC (R50071_29540).
7. Succinate => Succinyl-CoA. ATP + Succinate + CoA <=> ADP + Orthophosphate + Succinyl-CoA (R00405, EC 6.2.1.5). Catalysed by succinyl-CoA synthetase alpha subunit: sucD (R50071_32430); succinyl-CoA synthetase beta subunit: sucC (R50071_32440).
8. Succinyl-CoA => 2-Oxoglutarate. Reaction R01197.
9. 2-Oxoglutarate => Isocitrate. Isocitrate + NADP+ <=> 2-Oxoglutarate + CO2 + NADPH + H+ (R00267, EC 1.1.1.42). Catalysed by isocitrate dehydrogenase: R50071_07160.
10. Isocitrate => cis-Aconitate. Isocitrate <=> cis-Aconitate + H2O (R01900, EC 4.2.1.3). Catalysed by aconitate hydratase 2 / 2-methylisocitrate dehydratase: acnB (R50071_28970); aconitate hydratase A / 2-methylisocitrate dehydratase: acnA (R50071_22240).
11. cis-Aconitate => Citrate. Citrate <=> cis-Aconitate + H2O (R01325, EC 4.2.1.3). Catalysed by aconitate hydratase 2 / 2-methylisocitrate dehydratase: acnB; aconitate hydratase A / 2-methylisocitrate dehydratase: acnA.
12. Citrate => (3S)-Citryl-CoA. Reaction R01322.
13. (3S)-Citryl-CoA => Oxaloacetate + Acetyl-CoA. Reaction R00354.

## Further reactions
- Acetyl-CoA => Malonyl-CoA. ATP + Acetyl-CoA + HCO3- <=> ADP + Orthophosphate + Malonyl-CoA (R00742, EC 6.4.1.2). Catalysed by acetyl-CoA carboxylase, biotin carboxylase subunit: accC (R50071_06030); acetyl-CoA carboxylase carboxyl transferase subunit beta: accD (R50071_25440); acetyl-CoA carboxylase biotin carboxyl carrier protein: accB (R50071_06040).
- 3-Hydroxypropionyl-CoA => Propenoyl-CoA. 3-Hydroxypropionyl-CoA <=> Propenoyl-CoA + H2O (R03045, EC 4.2.1.116). Catalysed by 3-hydroxypropionyl-coenzyme A dehydratase: R50071_22400.
- Acetoacetyl-CoA => Acetyl-CoA. 2 Acetyl-CoA <=> CoA + Acetoacetyl-CoA (R00238, EC 2.3.1.9). Catalysed by acetyl-CoA C-acetyltransferase: R50071_06800, R50071_14170.
- 10-Formyltetrahydrofolate => 5,10-Methenyltetrahydrofolate. 5,10-Methenyltetrahydrofolate + H2O <=> 10-Formyltetrahydrofolate + H+ (R01655, EC 3.5.4.9). Catalysed by methylenetetrahydrofolate dehydrogenase (NADP+) / methenyltetrahydrofolate cyclohydrolase: folD (R50071_22910).
- 5,10-Methenyltetrahydrofolate => 5,10-Methylenetetrahydrofolate. 5,10-Methylenetetrahydrofolate + NADP+ <=> 5,10-Methenyltetrahydrofolate + NADPH (R01220, EC 1.5.1.5). Catalysed by methylenetetrahydrofolate dehydrogenase (NADP+) / methenyltetrahydrofolate cyclohydrolase: folD.
- 5,10-Methylenetetrahydrofolate => 5-Methyltetrahydrofolate. 5-Methyltetrahydrofolate + NAD+ <=> 5,10-Methylenetetrahydrofolate + NADH + H+ (R07168, EC 1.5.1.54). Catalysed by methylenetetrahydrofolate reductase (NADH): metF (R50071_04390).
- Acetyl-CoA <=> Acetyl phosphate. Acetyl-CoA + Orthophosphate <=> CoA + Acetyl phosphate (R00230, EC 2.3.1.8). Catalysed by phosphate acetyltransferase: R50071_45400.

Name of this pathway: Carbon fixation pathways in prokaryotes - Halioxenophilus aromaticivorans
KEGG pathway haro00720
Class: Metabolism > Energy metabolism

Carbon fixation is an important pathway for autotrophs living in various environments. Plants and cyanobacteria fix CO2 as organic compounds using solar energy mainly by the reductive pentose phosphate cycle (also called Calvin cycle, Calvin-Benson cycle, or Calvin-Benson-Bassham cycle). There are, at least, five additional carbon fixation pathways known to exist in autotrophic bacteria and archaea, which differ in reducing compounds, energy source, and oxygen sensitivity of enzymes. (i) The reductive citric acid cycle (Arnon-Buchanan cycle) is found in microaerophiles and anaerobes, such as green sulfur bacteria. In one complete turn of this cycle, four molecules of CO2 are fixed by the enzymes that are sensitive to oxygen, resulting in the production of one molecule of oxaloacetate, which is itself an intermediate of the cycle. (ii) The reductive acetyl-CoA pathway (Wood-Ljungdahl pathway) is found in strictly anaerobic bacteria and archaea (Proteobacteria, Planctomycetes, Spirochaetes, and Euryarchaeota), some of which are methane-forming. A bifunctional enzyme, carbon monoxide dehydrogenase/acetyl-CoA synthase, catalyzes the reactions from CO2 to CO and from CO2 to a methyl group, and then to generate acetyl-CoA. (iii) The 3-hydroxypropionate bicycle is found in some green non-sulphur bacteria of the family Chloroflexaceae. In one complete turn of this bicycle, three molecules of bicarbonate are converted into one molecule of pyruvate. In addition, this bicycle provides the secondary benefit of useful intermediates for biosynthesis: acetyl-CoA, glyoxylate, and succinyl-CoA. (iv) The hydroxypropionate-hydroxybutyrate cycle is found in aerobic Crenarchaeota, Acidianus, Metallosphaera, and Sulfolobales. Some of the intermediates and the carboxylation reactions are the same as in the 3-hydroxypropionate bicycle. One complete turn of this cycle generates two molecules of acetyl-CoA, one of which is reutilized in the the cycle and the other is removed for cell material biosynthesis. (v) The dicarboxylate-hydroxybutyrate cycle was named after its intermediates: succinate (a kind of dicarboxylate) and hydroxybutyrate. This cycle has been found only in Ignicoccus hospitals, a strictly anaerobic hyperthermophilic archaea. Recent genome study suggests that this cycle may exist in Desulfurococcales (to which Ignicoccus belongs) and Thermoproteales (a taxon close to the origin of archaea). The first half of the cycle, from acetyl-CoA to succinate-CoA, corresponds to the reductive citric acid cycle and the latter half of the cycle, from succinate-CoA to two molecules of acetyl-CoA, corresponds to the hydroxypropionate-hydroxybutyrate cycle.

## Modules complete in this genome
- Phosphate acetyltransferase-acetate kinase pathway, acetyl-CoA => acetate (M00579)
